Organism: Penelope pileata. Proteins placed by automatic annotation (unreviewed entries).

Member: cholesterol 7-desaturase (EC 1.14.19.21). Genes: Daf36 (PENPIL_R08440, A0A851P0B9)
  cholesterol + NADH + O2 + H(+) = 7-dehydrocholesterol + NAD(+) + 2 H2O [RHEA:51644]
  cholesterol + NADPH + O2 + H(+) = 7-dehydrocholesterol + NADP(+) + 2 H2O [RHEA:45024]

Pathway: dafachronic acid biosynthesis (steroid hormone biosynthesis) in Penelope pileata.
